Organism: Solanum pennellii
Source: PlantRegMap
Method: promoter scan with the factor's binding motif, no further support

Genes with the motif in their promoter (900):
Sopen00g001130 Sopen00g001150 Sopen00g001170 Sopen00g001180 Sopen00g001190 Sopen00g001200 Sopen00g001260 Sopen00g001270 Sopen00g001280 Sopen00g001290 Sopen00g001340 Sopen00g001350 Sopen00g001460 Sopen00g001550 Sopen00g001570 Sopen00g001590 Sopen00g001600 Sopen00g001610 Sopen00g001860 Sopen00g001870 Sopen00g001950 Sopen00g001960 Sopen00g002050 Sopen00g002150 Sopen00g002170
Sopen00g002180 Sopen00g002190 Sopen00g002220 Sopen00g002230 Sopen00g002240 Sopen00g002280 Sopen00g002420 Sopen00g002580 Sopen00g002590 Sopen00g002600 Sopen00g002610 Sopen00g002620 Sopen00g002630 Sopen00g002780 Sopen00g002870 Sopen00g002920 Sopen00g003360 Sopen00g003370 Sopen00g003450 Sopen00g003470 Sopen00g003480 Sopen00g003490 Sopen00g003530 Sopen00g003570 Sopen00g003650
Sopen00g003820 Sopen00g003840 Sopen00g003910 Sopen00g004000 Sopen00g004020 Sopen00g004030 Sopen00g004120 Sopen00g004250 Sopen00g004370 Sopen00g004390 Sopen00g004400 Sopen00g004420 Sopen00g004490 Sopen00g004500 Sopen00g004520 Sopen00g004550 Sopen00g004710 Sopen00g004720 Sopen00g004870 Sopen00g004940 Sopen00g004970 Sopen00g005280 Sopen00g005370 Sopen00g005450 Sopen00g005470
Sopen00g005480 Sopen00g005500 Sopen00g005550 Sopen00g005570 Sopen00g005580 Sopen00g005690 Sopen00g005710 Sopen00g005900 Sopen00g005950 Sopen00g005980 Sopen00g006050 Sopen00g006080 Sopen00g006160 Sopen00g006220 Sopen00g006240 Sopen00g006260 Sopen00g006380 Sopen00g006400 Sopen00g006560 Sopen00g006640 Sopen00g006670 Sopen00g006730 Sopen00g006850 Sopen00g006890 Sopen00g006910
Sopen00g006930 Sopen00g006970 Sopen00g006980 Sopen00g006990 Sopen00g007010 Sopen00g007160 Sopen00g007330 Sopen00g007340 Sopen00g007550 Sopen00g007580 Sopen00g007760 Sopen00g007870 Sopen00g008410 Sopen00g008540 Sopen00g009110 Sopen00g009300 Sopen00g009520 Sopen00g009530 Sopen00g009570 Sopen00g009680 Sopen00g009780 Sopen00g010070 Sopen00g010160 Sopen00g010170 Sopen00g010370
Sopen00g010460 Sopen00g010570 Sopen00g010780 Sopen00g010840 Sopen00g010960 Sopen00g010980 Sopen00g011010 Sopen00g011100 Sopen00g011160 Sopen00g011260 Sopen00g011280 Sopen00g011300 Sopen00g011330 Sopen00g011510 Sopen00g011540 Sopen00g011860 Sopen00g011890 Sopen00g011900 Sopen00g011940 Sopen00g012180 Sopen00g012800 Sopen00g012920 Sopen00g013240 Sopen00g013250 Sopen00g013280
Sopen00g013350 Sopen00g013450 Sopen00g013640 Sopen00g013740 Sopen00g013910 Sopen00g014000 Sopen00g014040 Sopen00g014140 Sopen00g014250 Sopen01g001130 Sopen01g001660 Sopen01g002140 Sopen01g002420 Sopen01g002690 Sopen01g003080 Sopen01g003540 Sopen01g003770 Sopen01g004170 Sopen01g004330 Sopen01g004470 Sopen01g005800 Sopen01g006420 Sopen01g006520 Sopen01g007650 Sopen01g008190
Sopen01g008570 Sopen01g010130 Sopen01g011930 Sopen01g014620 Sopen01g014730 Sopen01g015120 Sopen01g015160 Sopen01g015830 Sopen01g017640 Sopen01g017680 Sopen01g018220 Sopen01g018380 Sopen01g018520 Sopen01g018560 Sopen01g020030 Sopen01g020120 Sopen01g020130 Sopen01g020550 Sopen01g021880 Sopen01g022390 Sopen01g025040 Sopen01g025800 Sopen01g026280 Sopen01g026790 Sopen01g027050
Sopen01g029580 Sopen01g029840 Sopen01g029980 Sopen01g030750 Sopen01g030780 Sopen01g031310 Sopen01g031410 Sopen01g031420 Sopen01g031640 Sopen01g032320 Sopen01g032570 Sopen01g032990 Sopen01g033220 Sopen01g033870 Sopen01g034070 Sopen01g034530 Sopen01g035500 Sopen01g036030 Sopen01g036250 Sopen01g036320 Sopen01g037660 Sopen01g038160 Sopen01g042650 Sopen01g042940 Sopen01g044110
Sopen01g045350 Sopen01g045850 Sopen01g046720 Sopen01g047040 Sopen01g047440 Sopen01g047900 Sopen01g048050 Sopen01g048120 Sopen01g048380 Sopen01g048660 Sopen01g048840 Sopen01g049490 Sopen01g049630 Sopen01g050240 Sopen01g050840 Sopen01g051260 Sopen01g051270 Sopen01g051330 Sopen01g051970 Sopen01g052310 Sopen01g053080 Sopen01g053240 Sopen01g053950 Sopen01g054070 Sopen02g001120
Sopen02g001320 Sopen02g001500 Sopen02g002420 Sopen02g002430 Sopen02g002440 Sopen02g002480 Sopen02g002530 Sopen02g002660 Sopen02g002680 Sopen02g002770 Sopen02g003730 Sopen02g005030 Sopen02g005040 Sopen02g005320 Sopen02g005590 Sopen02g005600 Sopen02g005620 Sopen02g006930 Sopen02g006950 Sopen02g006960 Sopen02g006970 Sopen02g006980 Sopen02g006990 Sopen02g007020 Sopen02g007030
Sopen02g007050 Sopen02g007070 Sopen02g007220 Sopen02g007230 Sopen02g007240 Sopen02g007270 Sopen02g008110 Sopen02g008130 Sopen02g008180 Sopen02g008340 Sopen02g008380 Sopen02g008960 Sopen02g009950 Sopen02g009960 Sopen02g010170 Sopen02g010350 Sopen02g011790 Sopen02g012970 Sopen02g013080 Sopen02g013090 Sopen02g014020 Sopen02g014200 Sopen02g014240 Sopen02g014760 Sopen02g014930
Sopen02g014950 Sopen02g015750 Sopen02g015950 Sopen02g016490 Sopen02g016510 Sopen02g017070 Sopen02g017140 Sopen02g017240 Sopen02g018100 Sopen02g018220 Sopen02g019050 Sopen02g019620 Sopen02g020230 Sopen02g020250 Sopen02g020270 Sopen02g021110 Sopen02g022220 Sopen02g022390 Sopen02g023020 Sopen02g023240 Sopen02g023900 Sopen02g024060 Sopen02g024110 Sopen02g024200 Sopen02g024720
Sopen02g025340 Sopen02g025350 Sopen02g027450 Sopen02g027890 Sopen02g028900 Sopen02g029580 Sopen02g030280 Sopen02g031300 Sopen02g031490 Sopen02g031960 Sopen02g032490 Sopen02g033290 Sopen02g034470 Sopen02g034680 Sopen02g035320 Sopen02g035360 Sopen02g035420 Sopen02g035920 Sopen02g036150 Sopen02g036570 Sopen02g036720 Sopen02g037070 Sopen02g037370 Sopen02g038130 Sopen02g038310
Sopen02g039040 Sopen03g001010 Sopen03g001500 Sopen03g003330 Sopen03g003510 Sopen03g004060 Sopen03g004130 Sopen03g004190 Sopen03g005160 Sopen03g006860 Sopen03g007440 Sopen03g008590 Sopen03g012380 Sopen03g012660 Sopen03g012950 Sopen03g013270 Sopen03g013330 Sopen03g014110 Sopen03g016280 Sopen03g019040 Sopen03g019060 Sopen03g020700 Sopen03g021820 Sopen03g022590 Sopen03g023880
Sopen03g023940 Sopen03g024000 Sopen03g024870 Sopen03g025500 Sopen03g025620 Sopen03g025890 Sopen03g027180 Sopen03g027400 Sopen03g027570 Sopen03g027720 Sopen03g029460 Sopen03g030550 Sopen03g030660 Sopen03g030750 Sopen03g030760 Sopen03g030830 Sopen03g031030 Sopen03g031060 Sopen03g032720 Sopen03g032910 Sopen03g032950 Sopen03g033230 Sopen03g033500 Sopen03g033540 Sopen03g033720
Sopen03g033860 Sopen03g034470 Sopen03g034590 Sopen03g034750 Sopen03g034940 Sopen03g035290 Sopen03g035420 Sopen03g036500 Sopen03g036570 Sopen03g036590 Sopen03g036910 Sopen03g037340 Sopen03g038300 Sopen03g038560 Sopen03g038580 Sopen03g039630 Sopen03g040330 Sopen03g040520 Sopen03g040560 Sopen03g041030 Sopen04g001250 Sopen04g001580 Sopen04g001630 Sopen04g001640 Sopen04g002550
Sopen04g003060 Sopen04g003740 Sopen04g003880 Sopen04g004000 Sopen04g005590 Sopen04g005640 Sopen04g006820 Sopen04g007290 Sopen04g007300 Sopen04g009330 Sopen04g010220 Sopen04g010800 Sopen04g011740 Sopen04g011850 Sopen04g014970 Sopen04g015610 Sopen04g015770 Sopen04g016940 Sopen04g016990 Sopen04g017940 Sopen04g018490 Sopen04g019880 Sopen04g020380 Sopen04g020500 Sopen04g020860
Sopen04g020970 Sopen04g022050 Sopen04g022080 Sopen04g022550 Sopen04g023140 Sopen04g023480 Sopen04g023500 Sopen04g023660 Sopen04g024170 Sopen04g026260 Sopen04g026400 Sopen04g026560 Sopen04g026970 Sopen04g027060 Sopen04g027750 Sopen04g027970 Sopen04g028440 Sopen04g030060 Sopen04g030940 Sopen04g031050 Sopen04g031520 Sopen04g032780 Sopen04g033570 Sopen04g033820 Sopen04g034450
Sopen04g034560 Sopen04g035180 Sopen04g035370 Sopen04g035450 Sopen04g036220 Sopen04g036450 Sopen04g036560 Sopen05g002080 Sopen05g004590 Sopen05g004870 Sopen05g005180 Sopen05g005450 Sopen05g005630 Sopen05g006170 Sopen05g008320 Sopen05g008380 Sopen05g008420 Sopen05g008560 Sopen05g008670 Sopen05g008710 Sopen05g009340 Sopen05g009850 Sopen05g012850 Sopen05g012860 Sopen05g013390
Sopen05g013700 Sopen05g013860 Sopen05g014430 Sopen05g014910 Sopen05g016130 Sopen05g016660 Sopen05g017680 Sopen05g018530 Sopen05g019030 Sopen05g020130 Sopen05g020260 Sopen05g020870 Sopen05g022740 Sopen05g024180 Sopen05g024810 Sopen05g026630 Sopen05g027400 Sopen05g027420 Sopen05g027430 Sopen05g027460 Sopen05g027540 Sopen05g027850 Sopen05g027910 Sopen05g027920 Sopen05g028490
Sopen05g028650 Sopen05g028860 Sopen05g029820 Sopen05g030560 Sopen05g030700 Sopen05g030960 Sopen05g031160 Sopen05g031470 Sopen05g031610 Sopen05g031640 Sopen05g032720 Sopen05g033090 Sopen05g033200 Sopen05g033460 Sopen05g034120 Sopen05g034160 Sopen05g034180 Sopen05g034190 Sopen05g034790 Sopen06g002180 Sopen06g002190 Sopen06g002270 Sopen06g003280 Sopen06g004270 Sopen06g004400
Sopen06g004880 Sopen06g004890 Sopen06g004950 Sopen06g005840 Sopen06g006340 Sopen06g007060 Sopen06g007080 Sopen06g007090 Sopen06g007100 Sopen06g007110 Sopen06g007130 Sopen06g007170 Sopen06g007520 Sopen06g007530 Sopen06g009250 Sopen06g009270 Sopen06g009280 Sopen06g009290 Sopen06g009300 Sopen06g009360 Sopen06g009510 Sopen06g010010 Sopen06g010280 Sopen06g011000 Sopen06g011120
Sopen06g011430 Sopen06g011440 Sopen06g012700 Sopen06g012950 Sopen06g013980 Sopen06g014700 Sopen06g015110 Sopen06g015570 Sopen06g015630 Sopen06g016370 Sopen06g016670 Sopen06g016700 Sopen06g016710 Sopen06g017370 Sopen06g018850 Sopen06g019550 Sopen06g019660 Sopen06g019690 Sopen06g021340 Sopen06g022410 Sopen06g022840 Sopen06g023350 Sopen06g024220 Sopen06g024440 Sopen06g024710
Sopen06g024870 Sopen06g025040 Sopen06g025410 Sopen06g026450 Sopen06g026530 Sopen06g026650 Sopen06g026790 Sopen06g027050 Sopen06g027430 Sopen06g027600 Sopen06g027720 Sopen06g029040 Sopen06g029410 Sopen06g030510 Sopen06g030640 Sopen06g031030 Sopen06g031190 Sopen06g031260 Sopen06g031280 Sopen06g031910 Sopen06g032230 Sopen06g032730 Sopen06g033160 Sopen06g033370 Sopen06g034670
Sopen06g035510 Sopen07g001600 Sopen07g002740 Sopen07g003660 Sopen07g003840 Sopen07g006060 Sopen07g006240 Sopen07g006480 Sopen07g007160 Sopen07g008770 Sopen07g008860 Sopen07g009520 Sopen07g009530 Sopen07g010150 Sopen07g013770 Sopen07g014520 Sopen07g015800 Sopen07g018420 Sopen07g019560 Sopen07g020970 Sopen07g021100 Sopen07g021900 Sopen07g022350 Sopen07g022520 Sopen07g024370
Sopen07g024850 Sopen07g025200 Sopen07g025550 Sopen07g025580 Sopen07g026090 Sopen07g026530 Sopen07g027770 Sopen07g028090 Sopen07g028920 Sopen07g028960 Sopen07g029760 Sopen07g030210 Sopen07g030250 Sopen07g030520 Sopen07g030640 Sopen07g030750 Sopen07g032430 Sopen07g033660 Sopen07g033710 Sopen07g034200 Sopen07g034600 Sopen08g001730 Sopen08g003260 Sopen08g004390 Sopen08g008110
Sopen08g008120 Sopen08g008240 Sopen08g008560 Sopen08g009960 Sopen08g012070 Sopen08g013580 Sopen08g016430 Sopen08g016760 Sopen08g017600 Sopen08g017610 Sopen08g018820 Sopen08g019600 Sopen08g020270 Sopen08g021940 Sopen08g021950 Sopen08g022290 Sopen08g023470 Sopen08g023990 Sopen08g024740 Sopen08g024750 Sopen08g025140 Sopen08g026100 Sopen08g026190 Sopen08g026570 Sopen08g027510
Sopen08g028400 Sopen08g028780 Sopen08g029820 Sopen08g029890 Sopen08g030040 Sopen08g031210 Sopen08g031260 Sopen08g031300 Sopen09g001100 Sopen09g001640 Sopen09g002740 Sopen09g002750 Sopen09g005110 Sopen09g005380 Sopen09g005640 Sopen09g005930 Sopen09g006820 Sopen09g009940 Sopen09g010080 Sopen09g010100 Sopen09g010110 Sopen09g011430 Sopen09g014160 Sopen09g014900 Sopen09g015590
Sopen09g015770 Sopen09g016050 Sopen09g016340 Sopen09g017050 Sopen09g017310 Sopen09g017540 Sopen09g018200 Sopen09g019440 Sopen09g021140 Sopen09g021150 Sopen09g021240 Sopen09g021590 Sopen09g022170 Sopen09g022560 Sopen09g022990 Sopen09g023020 Sopen09g023150 Sopen09g024060 Sopen09g024860 Sopen09g025400 Sopen09g025540 Sopen09g025690 Sopen09g026220 Sopen09g026280 Sopen09g027180
Sopen09g027380 Sopen09g027430 Sopen09g027440 Sopen09g027450 Sopen09g027670 Sopen09g028010 Sopen09g028120 Sopen09g028350 Sopen09g028490 Sopen09g029020 Sopen09g029200 Sopen09g030210 Sopen09g030890 Sopen09g030990 Sopen09g031530 Sopen09g032620 Sopen09g036070 Sopen10g001100 Sopen10g001440 Sopen10g001660 Sopen10g002920 Sopen10g004700 Sopen10g004950 Sopen10g005560 Sopen10g005810
Sopen10g006160 Sopen10g007480 Sopen10g007790 Sopen10g008860 Sopen10g008990 Sopen10g009850 Sopen10g009900 Sopen10g010630 Sopen10g013070 Sopen10g015600 Sopen10g015700 Sopen10g015710 Sopen10g016420 Sopen10g016910 Sopen10g020090 Sopen10g021270 Sopen10g021380 Sopen10g021650 Sopen10g022610 Sopen10g022730 Sopen10g026220 Sopen10g027320 Sopen10g027330 Sopen10g027960 Sopen10g028510
Sopen10g028580 Sopen10g030210 Sopen10g030670 Sopen10g032410 Sopen10g033600 Sopen10g034040 Sopen10g035040 Sopen10g035110 Sopen10g035670 Sopen10g035770 Sopen11g001020 Sopen11g001660 Sopen11g001690 Sopen11g001990 Sopen11g002750 Sopen11g003650 Sopen11g003770 Sopen11g004850 Sopen11g005420 Sopen11g006730 Sopen11g008160 Sopen11g008410 Sopen11g008570 Sopen11g009430 Sopen11g010220
Sopen11g011090 Sopen11g012590 Sopen11g013630 Sopen11g015400 Sopen11g020010 Sopen11g020600 Sopen11g021400 Sopen11g024930 Sopen11g025500 Sopen11g026250 Sopen11g026770 Sopen11g028030 Sopen11g028340 Sopen11g028960 Sopen11g029990 Sopen11g030070 Sopen11g030510 Sopen12g002650 Sopen12g003060 Sopen12g003940 Sopen12g005690 Sopen12g005880 Sopen12g007050 Sopen12g007130 Sopen12g007620
Sopen12g007680 Sopen12g008320 Sopen12g009490 Sopen12g009630 Sopen12g010150 Sopen12g011550 Sopen12g011560 Sopen12g011590 Sopen12g012050 Sopen12g012180 Sopen12g012190 Sopen12g012200 Sopen12g012240 Sopen12g012260 Sopen12g012310 Sopen12g013960 Sopen12g014420 Sopen12g014610 Sopen12g014620 Sopen12g014740 Sopen12g014950 Sopen12g015280 Sopen12g015530 Sopen12g016250 Sopen12g016590
Sopen12g017600 Sopen12g017680 Sopen12g018250 Sopen12g018270 Sopen12g018830 Sopen12g019030 Sopen12g022390 Sopen12g022870 Sopen12g025180 Sopen12g025310 Sopen12g026400 Sopen12g029200 Sopen12g029250 Sopen12g030100 Sopen12g030350 Sopen12g031310 Sopen12g031480 Sopen12g031810 Sopen12g032350 Sopen12g032710 Sopen12g033270 Sopen12g033600 Sopen12g033990 Sopen12g034550 Sopen12g034880

Regulon: Sopen08g016230 targets
